One subsystem of ecMitoYeast_batch (mitoYeast-GEM), a genome-scale metabolic model of Saccharomyces cerevisiae S288C: 14 reactions and 8 genes.

1. 2-aceto-2-hydroxybutanoate synthase (arm)
   2-oxobutanoate + H+ + pyruvate -> pmet_r_0016  (mitochondrion)
   Genes: (ILV6 [YCL009C] and ILV2 [YMR108W]) or ILV2 [YMR108W]

2. 2-aceto-2-hydroxybutanoate synthase (No1)
   1.7253e-05 holo_prot_P07342 + 1.7253e-05 holo_prot_P25605 + pmet_r_0016 -> (S)-2-acetyl-2-hydroxybutanoate + CO2  (mitochondrion)
   Genes: ILV6 [YCL009C] and ILV2 [YMR108W]

3. 2-aceto-2-hydroxybutanoate synthase (No2)
   1.7253e-05 holo_prot_P07342 + pmet_r_0016 -> (S)-2-acetyl-2-hydroxybutanoate + CO2  (mitochondrion)
   Genes: ILV2 [YMR108W]

4. acetolactate synthase (arm)
   H+ + 2 pyruvate -> pmet_r_0097  (mitochondrion)
   Genes: (ILV6 [YCL009C] and ILV2 [YMR108W]) or ILV2 [YMR108W]

5. acetolactate synthase (No1)
   3.4507e-05 holo_prot_P07342 + 3.4507e-05 holo_prot_P25605 + pmet_r_0097 -> 2-acetyllactic acid + CO2  (mitochondrion)
   Genes: ILV6 [YCL009C] and ILV2 [YMR108W]

6. acetolactate synthase (No2)
   3.4507e-05 holo_prot_P07342 + pmet_r_0097 -> 2-acetyllactic acid + CO2  (mitochondrion)
   Genes: ILV2 [YMR108W]

7. (R,R)-butanediol dehydrogenase (No1)
   (R,R)-2,3-butanediol + NAD + 1.2298e-07 holo_prot_P39714 -> (R)-acetoin + H+ + NADH  (cytoplasm)
   Genes: BDH1 [YAL060W]

8. (R,R)-butanediol dehydrogenase (reversible) (No1)
   (R)-acetoin + H+ + NADH + 1.8519e-06 holo_prot_P39714 -> (R,R)-2,3-butanediol + NAD  (cytoplasm)
   Genes: BDH1 [YAL060W]

9. 4-aminobutyrate transaminase (No1)
   2-oxoglutarate + gamma-aminobutyrate + 1.8038e-05 holo_prot_P17649 -> L-glutamate + succinic semialdehyde  (cytoplasm)
   Genes: UGA1 [YGR019W]

10. glutamate decarboxylase (No1)
   H+ + L-glutamate + 4.6874e-06 holo_prot_Q04792 -> CO2 + gamma-aminobutyrate  (cytoplasm)
   Genes: GAD1 [YMR250W]

11. succinate-semialdehyde dehydrogenase (NADP) (No1)
   H2O + NADP(+) + succinic semialdehyde + 0.000466012 holo_prot_P38067 -> 2 H+ + NADPH + succinate  (cytoplasm)
   Genes: UGA2 [YBR006W]

12. acetyl-CoA C-acetyltransferase (No1)
   2 acetyl-CoA + 3.0864e-07 holo_prot_P41338 -> acetoacetyl-CoA + CoA  (cytoplasm)
   Genes: ERG10 [YPL028W]

13. hydroxymethylglutaryl CoA synthase (No1)
   acetoacetyl-CoA + acetyl-CoA + H2O + 0.00066934 holo_prot_P54839 -> 3-hydroxy-3-methylglutaryl-CoA + CoA + H+  (cytoplasm)
   Genes: ERG13 [YML126C]

14. acetyl-CoA C-acetyltransferase (reversible) (No1)
   acetoacetyl-CoA + CoA + 5.5556e-11 holo_prot_P41338 -> 2 acetyl-CoA  (cytoplasm)
   Genes: ERG10 [YPL028W]

Genes: BDH1, ILV6, ILV2, UGA1, ERG10, GAD1, ERG13, UGA2

Subsystem: Butanoate metabolism